# Degradation of flavonoids - Clostridium neonatale
KEGG pathway cnn00946
Organism: Clostridium neonatale (Prokaryotes > Bacteria > Clostridia > Clostridium)
Derived from the reference map by orthology, which does not show that the pathway is active here.
Class: Metabolism > Biosynthesis of other secondary metabolites

Flavonoids are polyphenolic compounds with the C6-C3-C6 skeleton structure. Natural flavonoids, including their O-glycoside and C-glycoside forms, are synthesized as plant secondary metabolites and thus ubiquitously found in foods of plant origin. Because of the potential health benefits of dietary flavonoids, there has been much interest in characterizing the involvement of gut microbiome and identifying key metabolites and their interactions. For example, equol metabolized from soy products is known to have estrogenic activity.

Reactions:
* Luteolin <=> Eriodictyol (R13069). Catalysed by flavone/flavonol reductase: CNEO_2496.
* Apigenin <=> Naringenin (R13066). Catalysed by flavone/flavonol reductase: CNEO_2496.
* Daidzin => Daidzein. Daidzin + H2O <=> Daidzein + beta-D-Glucose (R13051, EC 3.2.1.21). Catalysed by beta-glucosidase: CNEO_0658, CNEO_4114; beta-glucosidase: CNEO_3098.
* Genistin => Genistein. Genistin + H2O <=> Genistein + beta-D-Glucose (R13052, EC 3.2.1.21). Catalysed by beta-glucosidase: CNEO_0658, CNEO_4114; beta-glucosidase: CNEO_3098.
* Rutin => Isoquercitrin. Rutin + H2O <=> Isoquercitrin + beta-L-Rhamnose (R13063, EC 3.2.1.40). Catalysed by alpha-L-rhamnosidase: CNEO_3079.
* Isoquercitrin => Quercetin. Isoquercitrin + H2O <=> Quercetin + beta-D-Glucose (R13065, EC 3.2.1.21). Catalysed by beta-glucosidase: CNEO_0658, CNEO_4114; beta-glucosidase: CNEO_3098.
* Quercetin <=> Taxifolin (R13067). Catalysed by flavone/flavonol reductase: CNEO_2496.
* Naringin => Naringenin 7-O-beta-D-glucoside. Naringin + H2O <=> Naringenin 7-O-beta-D-glucoside + beta-L-Rhamnose (R13064, EC 3.2.1.40). Catalysed by alpha-L-rhamnosidase: CNEO_3079.
* Naringenin 7-O-beta-D-glucoside => Naringenin. Naringenin 7-O-beta-D-glucoside + H2O <=> Naringenin + beta-D-Glucose (R13081, EC 3.2.1.21). Catalysed by beta-glucosidase: CNEO_0658, CNEO_4114; beta-glucosidase: CNEO_3098.
* Kaempferol <=> Dihydrokaempferol (R13068). Catalysed by flavone/flavonol reductase: CNEO_2496.
